adenine and adenosine salvage II

Organism: Oryza meridionalis
Source: OmeridionalisCyc enzyme list, placed on PMN pathways by enzyme name (computationally predicted pathway/genome database)

Identifier: PWY-6605
Synonyms: adenosine nucleosides salvage II
Pathway class: Adenine and Adenosine Salvage
Linked pathways: adenosine -> adenosine nucleotides degradation II
Evidence in the reference record: experimental

Summary (from the reference record of this pathway):
Adenosine nucleotides can be synthesized de novo. In that route AMP (AMP) is synthesized via inosine-5'-phosphate (IMP) and adenylo-succinate, which is converted to AMP by the action of adenylosuccinate lyase (see adenosine nucleotides de novo biosynthesis). Note that the free base adenine or the ribonucleoside adenosine are not produced via the de novo pathway. Many organisms can also recycle adenosine nucleotides by a combination of degradation and salvage pathways. The degradation pathways are responsible for the conversion of the nucleotides to the nucleoside (adenosine) and free base form (adenine), and further degradation to compounds that can be catabolized to basic building blocks (for example, see adenosine nucleotides degradation II). The pathway described here is found in both prokaryotic and eukaryotic organisms. In it the purine nucleoside is first hydrolyzed to ribose and an adenine base by nucleoside hydrolases. The bases are then converted to the mononucleotide form AMP by adenine-guanine phosphoribosyltransferase, which utilizes 5-phospho-α-D-ribose 1-diphosphate. The pathway has been described in both prokaryotes [PMID 4328693, 11027694] and green plants [PMID 861230, 12010467]. Other routes from adenosine to AMP are described in adenine and adenosine salvage I and adenine and adenosine salvage VI.

Reaction steps:
1. H2O + adenosine => D-ribofuranose + adenine (EC 3.2.2.7; ADENOSINE-NUCLEOSIDASE-RXN)
   enzyme: adenosine nucleosidase, encoded by OMERI05G14020
2. adenine + 5-phospho-α-D-ribose 1-diphosphate => AMP + diphosphate (EC 2.4.2.7; ADENPRIBOSYLTRAN-RXN)
   enzyme: adenine phosphoribosyltransferase, encoded by OMERI12G12040, OMERI07G11190, OMERI02G23590, OMERI04G14960

Genes (5): OMERI05G14020, OMERI12G12040, OMERI07G11190, OMERI02G23590, OMERI04G14960
